A KEGG organism pathway
Organism: Littorina saxatilis (Eukaryotes > Animals > other Protostomes > Mollusks)
Projected from a reference pathway through KEGG orthologs, so not all of it need apply to this organism.
Only part of this genome's gene assignments is listed here.

Reactions:
* Phenylpyruvate <=> L-Phenylalanine. L-Phenylalanine + 2-Oxoglutarate <=> Phenylpyruvate + L-Glutamate (R00694, EC 2.6.1.1, 2.6.1.5). Catalysed by tyrosine aminotransferase: 138966659; aspartate aminotransferase, mitochondrial: 138970697.
* 3-(4-Hydroxyphenyl)pyruvate <=> L-Tyrosine. L-Tyrosine + 2-Oxoglutarate <=> 3-(4-Hydroxyphenyl)pyruvate + L-Glutamate (R00734, EC 2.6.1.1, 2.6.1.5). Catalysed by tyrosine aminotransferase: 138966659; aspartate aminotransferase, mitochondrial: 138970697.

Name of this pathway: Phenylalanine, tyrosine and tryptophan biosynthesis - Littorina saxatilis
KEGG pathway lsax00400
Class: Metabolism > Amino acid metabolism
